Set: ARACHIDONIC_ACID_METABOLISM
Species: Gossypium arboreum
Database: PlantGSEA
Description: ko00590 Arachidonic acid metabolism

Genes (16):
- Cotton_A_00918
- Cotton_A_01960
- Cotton_A_04508
- Cotton_A_10884
- Cotton_A_13937
- Cotton_A_14470
- Cotton_A_14472
- Cotton_A_16210
- Cotton_A_16442
- Cotton_A_18086
- Cotton_A_19216
- Cotton_A_19545
- Cotton_A_22305
- Cotton_A_25978
- Cotton_A_25980
- Cotton_A_30627
